Organism: Utricularia gibba
Source: MapMan bin assignment (PLAZA 5.0)

Genes assigned to this bin (4):
unitig_32.g10921 unitig_32.g11525 unitig_748.g7557 unitig_748.g8219

MapMan bin: Vesicle trafficking > post-Golgi trafficking > clathrin coated vesicle (CCV) machinery > TPLATE cargo co-adaptor complex > component CAP1/ECA4
Identifier: 22.3.1.7.6
Parent bin: Vesicle trafficking > post-Golgi trafficking > clathrin coated vesicle (CCV) machinery > TPLATE cargo co-adaptor complex
